sucrose degradation III (sucrose invertase) in Aureococcus anophagefferens
Subsystem of phaeogem Aureococcus anophagefferens, a genome-scale metabolic model of Aureococcus anophagefferens. It holds 4 reactions and 18 genes.

reaction | equation | compartment | EC | gene rule | PMID
R06088 | sucrose + H2O → β-D-fructofuranose + D-glucopyranose | cytosol | - | (EGB11181) or (EGB09408) or (EGB12287) or (EGB06670) or (EGB08416) or (EGB08417) | -
ATP:D-fructose 6-phosphotransferase | β-D-fructofuranose + ATP → H+ + β-D-fructofuranose 6-phosphate + ADP | cytosol | - | (EGB04415) or (EGB11099) or (EGB09445) or (EGB07016) or (EGB12006) | -
beta-D-Glucose 6-phosphate ketol-isomerase | α-D-glucose 6-phosphate ⇌ β-D-fructofuranose 6-phosphate | cytosol | - | (EGB11963) or (EGB11550) or (EGB06990) or (EGB08936) | -
ATP:D-glucose 6-phosphotransferase | D-glucopyranose + ATP → D-glucopyranose 6-phosphate + ADP + H+ | cytosol | - | (EGB09445) or (EGB05463 and EGB03638) or (EGB11099) or (EGB06185) or (EGB12006) | -